ecModel (Yeast-Species-GEMs, ec_Tetrapisispora_phaffii_GEM): Biosynthesis of secondary metabolites (part 4 of 5)
Organism: Tetrapisispora phaffii
880 reactions and 266 genes.

- coproporphyrinogen III + 2 H+ + oxygen => 2 CO2 + 2 H2O + protoporphyrinogen in the cytoplasm. coproporphyrinogen oxidase (O2 required) (EC 1.3.3.3), encoded by HEM13.
- FAD [mitochondrion] + L-proline [mitochondrion] + 0.00015319 prot_G8BR47 [cytoplasm] => 1-pyrroline-5-carboxylate [mitochondrion] + FADH2 [mitochondrion]. proline oxidase (NAD) (No1), encoded by PUT1.
- 3 oxygen [mitochondrion] + 2 protoporphyrinogen [mitochondrion] + 4.6296e-05 prot_G8BQS2 [cytoplasm] => 6 H2O [mitochondrion] + 2 protoporphyrin [mitochondrion]. protoporphyrinogen oxidase (No1), encoded by HEM14.
- iron(2+) [mitochondrion] + protoporphyrin [mitochondrion] + 0.00092593 prot_G8BZC4 [cytoplasm] => ferroheme b [mitochondrion] + 2 H+ [mitochondrion]. ferrochelatase (No1), encoded by HEM15.
- farnesyl diphosphate [mitochondrion] + ferroheme b [mitochondrion] + H2O [mitochondrion] + 8.4175e-05 prot_G8BSG8 [cytoplasm] => diphosphate [mitochondrion] + heme o [mitochondrion]. Heme O synthase (No1), encoded by COX10.
- nicotinamide ribose + phosphate + 4.9603e-06 prot_G8BU17 + 4.9603e-06 prot_G8BTS6 + 4.9603e-06 prot_G8BUI3 => alpha-D-ribose 1-phosphate(2-) + H+ + nicotinamide in the cytoplasm. purine-nucleoside phosphorylase (No1), encoded by URH1 and MEU1 and PNP1.
- 1-pyrroline-5-carboxylate + 2 H+ + NADPH + 4.0026e-07 prot_G8BY27 => L-proline + NADP(+) in the cytoplasm. pyrroline-5-carboxylate reductase (No1), encoded by PRO3.
- 3-hexaprenyl-4,5-dihydroxybenzoic acid [mitochondrion] + S-adenosyl-L-methionine [mitochondrion] + 3.9683e-05 prot_G8BMM4 [cytoplasm] + 3.9683e-05 prot_G8BQ17 [cytoplasm] + 3.9683e-05 prot_G8BQW1 [cytoplasm] + 3.9683e-05 prot_G8BRK1 [cytoplasm] + 3.9683e-05 prot_G8BTN4 [cytoplasm] + 3.9683e-05 prot_G8BUJ3 [cytoplasm] + 3.9683e-05 prot_G8C171 [cytoplasm] => 3-hexaprenyl-4-hydroxy-5-methoxybenzoic acid [mitochondrion] + H+ [mitochondrion] + S-adenosyl-L-homocysteine [mitochondrion]. S-adenosyl-L-methionine:3-hexaprenyl-4,5-dihydroxylate O-methyltransferase (No1), encoded by COQ4 and COQ8 and COQ6 and COQ9 and COQ5 and COQ3 and CAT5.
- H+ [mitochondrial membrane] + phosphatidyl-L-serine (1-16:0, 2-16:1) [mitochondrial membrane] + 0.0052083 prot_G8BUC3 [cytoplasm] => CO2 [mitochondrial membrane] + phosphatidylethanolamine (1-16:0, 2-16:1) [mitochondrial membrane]. PS decarboxylase (1-16:0, 2-16:1), mitochondrial membrane (No1), encoded by PSD1.
- H+ [mitochondrial membrane] + phosphatidyl-L-serine (1-16:1, 2-16:1) [mitochondrial membrane] + 0.0052083 prot_G8BUC3 [cytoplasm] => CO2 [mitochondrial membrane] + phosphatidylethanolamine (1-16:1, 2-16:1) [mitochondrial membrane]. PS decarboxylase (1-16:1, 2-16:1), mitochondrial membrane (No1), encoded by PSD1.
- H+ [mitochondrial membrane] + phosphatidyl-L-serine (1-18:0, 2-16:1) [mitochondrial membrane] + 0.0052083 prot_G8BUC3 [cytoplasm] => CO2 [mitochondrial membrane] + phosphatidylethanolamine (1-18:0, 2-16:1) [mitochondrial membrane]. PS decarboxylase (1-18:0, 2-16:1), mitochondrial membrane (No1), encoded by PSD1.
- H+ [mitochondrial membrane] + phosphatidyl-L-serine (1-18:1, 2-16:1) [mitochondrial membrane] + 0.0052083 prot_G8BUC3 [cytoplasm] => CO2 [mitochondrial membrane] + phosphatidylethanolamine (1-18:1, 2-16:1) [mitochondrial membrane]. PS decarboxylase (1-18:1, 2-16:1), mitochondrial membrane (No1), encoded by PSD1.
- H+ [mitochondrial membrane] + phosphatidyl-L-serine (1-16:0, 2-18:1) [mitochondrial membrane] + 0.0052083 prot_G8BUC3 [cytoplasm] => CO2 [mitochondrial membrane] + phosphatidylethanolamine (1-16:0, 2-18:1) [mitochondrial membrane]. PS decarboxylase (1-16:0, 2-18:1), mitochondrial membrane (No1), encoded by PSD1.
- H+ [mitochondrial membrane] + phosphatidyl-L-serine (1-16:1, 2-18:1) [mitochondrial membrane] + 0.0052083 prot_G8BUC3 [cytoplasm] => CO2 [mitochondrial membrane] + phosphatidylethanolamine (1-16:1, 2-18:1) [mitochondrial membrane]. PS decarboxylase (1-16:1, 2-18:1), mitochondrial membrane (No1), encoded by PSD1.
- H+ [mitochondrial membrane] + phosphatidyl-L-serine (1-18:0, 2-18:1) [mitochondrial membrane] + 0.0052083 prot_G8BUC3 [cytoplasm] => CO2 [mitochondrial membrane] + phosphatidylethanolamine (1-18:0, 2-18:1) [mitochondrial membrane]. PS decarboxylase (1-18:0, 2-18:1), mitochondrial membrane (No1), encoded by PSD1.
- H+ [mitochondrial membrane] + phosphatidyl-L-serine (1-18:1, 2-18:1) [mitochondrial membrane] + 0.0052083 prot_G8BUC3 [cytoplasm] => CO2 [mitochondrial membrane] + phosphatidylethanolamine (1-18:1, 2-18:1) [mitochondrial membrane]. PS decarboxylase (1-18:1, 2-18:1), mitochondrial membrane (No1), encoded by PSD1.
- phosphatidyl-L-serine (1-16:0, 2-16:1) [Golgi membrane] + H+ [Golgi membrane] + 0.0052083 prot_G8BY80 [cytoplasm] => CO2 [Golgi membrane] + phosphatidylethanolamine (1-16:0, 2-16:1) [Golgi membrane]. PS decarboxylase (1-16:0, 2-16:1), Golgi membrane (No1), encoded by PSD2.
- H+ [Golgi membrane] + phosphatidyl-L-serine (1-16:1, 2-16:1) [Golgi membrane] + 0.0052083 prot_G8BY80 [cytoplasm] => CO2 [Golgi membrane] + phosphatidylethanolamine (1-16:1, 2-16:1) [Golgi membrane]. PS decarboxylase (1-16:1, 2-16:1), Golgi membrane (No1), encoded by PSD2.
- H+ [Golgi membrane] + phosphatidyl-L-serine (1-18:0, 2-16:1) [Golgi membrane] + 0.0052083 prot_G8BY80 [cytoplasm] => CO2 [Golgi membrane] + phosphatidylethanolamine (1-18:0, 2-16:1) [Golgi membrane]. PS decarboxylase (1-18:0, 2-16:1), Golgi membrane (No1), encoded by PSD2.
- H+ [Golgi membrane] + phosphatidyl-L-serine (1-18:1, 2-16:1) [Golgi membrane] + 0.0052083 prot_G8BY80 [cytoplasm] => CO2 [Golgi membrane] + phosphatidylethanolamine (1-18:1, 2-16:1) [Golgi membrane]. PS decarboxylase (1-18:1, 2-16:1), Golgi membrane (No1), encoded by PSD2.
- H+ [Golgi membrane] + phosphatidyl-L-serine (1-16:0, 2-18:1) [Golgi membrane] + 0.0052083 prot_G8BY80 [cytoplasm] => CO2 [Golgi membrane] + phosphatidylethanolamine (1-16:0, 2-18:1) [Golgi membrane]. PS decarboxylase (1-16:0, 2-18:1), Golgi membrane (No1), encoded by PSD2.
- H+ [Golgi membrane] + phosphatidyl-L-serine (1-16:1, 2-18:1) [Golgi membrane] + 0.0052083 prot_G8BY80 [cytoplasm] => CO2 [Golgi membrane] + phosphatidylethanolamine (1-16:1, 2-18:1) [Golgi membrane]. PS decarboxylase (1-16:1, 2-18:1), Golgi membrane (No1), encoded by PSD2.
- H+ [Golgi membrane] + phosphatidyl-L-serine (1-18:0, 2-18:1) [Golgi membrane] + 0.0052083 prot_G8BY80 [cytoplasm] => CO2 [Golgi membrane] + phosphatidylethanolamine (1-18:0, 2-18:1) [Golgi membrane]. PS decarboxylase (1-18:0, 2-18:1), Golgi membrane (No1), encoded by PSD2.
- H+ [Golgi membrane] + phosphatidyl-L-serine (1-18:1, 2-18:1) [Golgi membrane] + 0.0052083 prot_G8BY80 [cytoplasm] => CO2 [Golgi membrane] + phosphatidylethanolamine (1-18:1, 2-18:1) [Golgi membrane]. PS decarboxylase (1-18:1, 2-18:1), Golgi membrane (No1), encoded by PSD2.
- phosphatidyl-L-serine (1-16:0, 2-16:1) [vacuolar membrane] + H+ [vacuolar membrane] + 0.0052083 prot_G8BY80 [cytoplasm] => CO2 [vacuolar membrane] + phosphatidylethanolamine (1-16:0, 2-16:1) [vacuolar membrane]. PS decarboxylase (1-16:0, 2-16:1), vacuolar membrane (No1), encoded by PSD2.
- H+ [vacuolar membrane] + phosphatidyl-L-serine (1-16:1, 2-16:1) [vacuolar membrane] + 0.0052083 prot_G8BY80 [cytoplasm] => CO2 [vacuolar membrane] + phosphatidylethanolamine (1-16:1, 2-16:1) [vacuolar membrane]. PS decarboxylase (1-16:1, 2-16:1), vacuolar membrane (No1), encoded by PSD2.
- H+ [vacuolar membrane] + phosphatidyl-L-serine (1-18:0, 2-16:1) [vacuolar membrane] + 0.0052083 prot_G8BY80 [cytoplasm] => CO2 [vacuolar membrane] + phosphatidylethanolamine (1-18:0, 2-16:1) [vacuolar membrane]. PS decarboxylase (1-18:0, 2-16:1), vacuolar membrane (No1), encoded by PSD2.
- H+ [vacuolar membrane] + phosphatidyl-L-serine (1-18:1, 2-16:1) [vacuolar membrane] + 0.0052083 prot_G8BY80 [cytoplasm] => CO2 [vacuolar membrane] + phosphatidylethanolamine (1-18:1, 2-16:1) [vacuolar membrane]. PS decarboxylase (1-18:1, 2-16:1), vacuolar membrane (No1), encoded by PSD2.
- H+ [vacuolar membrane] + phosphatidyl-L-serine (1-16:0, 2-18:1) [vacuolar membrane] + 0.0052083 prot_G8BY80 [cytoplasm] => CO2 [vacuolar membrane] + phosphatidylethanolamine (1-16:0, 2-18:1) [vacuolar membrane]. PS decarboxylase (1-16:0, 2-18:1), vacuolar membrane (No1), encoded by PSD2.
- H+ [vacuolar membrane] + phosphatidyl-L-serine (1-16:1, 2-18:1) [vacuolar membrane] + 0.0052083 prot_G8BY80 [cytoplasm] => CO2 [vacuolar membrane] + phosphatidylethanolamine (1-16:1, 2-18:1) [vacuolar membrane]. PS decarboxylase (1-16:1, 2-18:1), vacuolar membrane (No1), encoded by PSD2.
- H+ [vacuolar membrane] + phosphatidyl-L-serine (1-18:0, 2-18:1) [vacuolar membrane] + 0.0052083 prot_G8BY80 [cytoplasm] => CO2 [vacuolar membrane] + phosphatidylethanolamine (1-18:0, 2-18:1) [vacuolar membrane]. PS decarboxylase (1-18:0, 2-18:1), vacuolar membrane (No1), encoded by PSD2.
- H+ [vacuolar membrane] + phosphatidyl-L-serine (1-18:1, 2-18:1) [vacuolar membrane] + 0.0052083 prot_G8BY80 [cytoplasm] => CO2 [vacuolar membrane] + phosphatidylethanolamine (1-18:1, 2-18:1) [vacuolar membrane]. PS decarboxylase (1-18:1, 2-18:1), vacuolar membrane (No1), encoded by PSD2.
- phosphatidylcholine (1-16:0, 2-16:1) [cell envelope] + H2O [cell envelope] + 0.00029869 prot_G8BXF7 [cytoplasm] => choline [cell envelope] + H+ [cell envelope] + phosphatidate (1-16:0, 2-16:1) [cell envelope]. PC phospholipase D (1-16:0, 2-16:1), cell envelope (No1), encoded by SPO14.
- H2O [cell envelope] + phosphatidylcholine (1-16:1, 2-16:1) [cell envelope] + 0.00029869 prot_G8BXF7 [cytoplasm] => choline [cell envelope] + H+ [cell envelope] + phosphatidate (1-16:1, 2-16:1) [cell envelope]. PC phospholipase D (1-16:1, 2-16:1), cell envelope (No1), encoded by SPO14.
- H2O [cell envelope] + phosphatidylcholine (1-18:0, 2-16:1) [cell envelope] + 0.00029869 prot_G8BXF7 [cytoplasm] => choline [cell envelope] + H+ [cell envelope] + phosphatidate (1-18:0, 2-16:1) [cell envelope]. PC phospholipase D (1-18:0, 2-16:1), cell envelope (No1), encoded by SPO14.
- H2O [cell envelope] + phosphatidylcholine (1-18:1, 2-16:1) [cell envelope] + 0.00029869 prot_G8BXF7 [cytoplasm] => choline [cell envelope] + H+ [cell envelope] + phosphatidate (1-18:1, 2-16:1) [cell envelope]. PC phospholipase D (1-18:1, 2-16:1), cell envelope (No1), encoded by SPO14.
- H2O [cell envelope] + phosphatidylcholine (1-16:0, 2-18:1) [cell envelope] + 0.00029869 prot_G8BXF7 [cytoplasm] => choline [cell envelope] + H+ [cell envelope] + phosphatidate (1-16:0, 2-18:1) [cell envelope]. PC phospholipase D (1-16:0, 2-18:1), cell envelope (No1), encoded by SPO14.
- H2O [cell envelope] + phosphatidylcholine (1-16:1, 2-18:1) [cell envelope] + 0.00029869 prot_G8BXF7 [cytoplasm] => choline [cell envelope] + H+ [cell envelope] + phosphatidate (1-16:1, 2-18:1) [cell envelope]. PC phospholipase D (1-16:1, 2-18:1), cell envelope (No1), encoded by SPO14.
- H2O [cell envelope] + phosphatidylcholine (1-18:0, 2-18:1) [cell envelope] + 0.00029869 prot_G8BXF7 [cytoplasm] => choline [cell envelope] + H+ [cell envelope] + phosphatidate (1-18:0, 2-18:1) [cell envelope]. PC phospholipase D (1-18:0, 2-18:1), cell envelope (No1), encoded by SPO14.
- H2O [cell envelope] + phosphatidylcholine (1-18:1, 2-18:1) [cell envelope] + 0.00029869 prot_G8BXF7 [cytoplasm] => choline [cell envelope] + H+ [cell envelope] + phosphatidate (1-18:1, 2-18:1) [cell envelope]. PC phospholipase D (1-18:1, 2-18:1), cell envelope (No1), encoded by SPO14.
- triglyceride (1-16:0, 2-16:1, 3-16:0) + H2O => pmet_r_3264 in the lipid particle. TAG lipase (1-16:0, 2-16:1, 3-16:0), lipid particle (arm), encoded by LDH1 or TGL4 or TGL3 or TGL5 or ATG15.
- pmet_r_3264 [lipid particle] + 0.00015579 prot_G8C035 [cytoplasm] => H+ [lipid particle] + palmitate [lipid particle] + diglyceride (1-16:0, 2-16:1) [lipid particle]. TAG lipase (1-16:0, 2-16:1, 3-16:0), lipid particle (No1), encoded by LDH1.
- 0.00015579 prot_G8BVF0 [cytoplasm] + pmet_r_3264 [lipid particle] => H+ [lipid particle] + palmitate [lipid particle] + diglyceride (1-16:0, 2-16:1) [lipid particle]. TAG lipase (1-16:0, 2-16:1, 3-16:0), lipid particle (No2), encoded by TGL4.
- pmet_r_3264 [lipid particle] + 0.00015579 prot_G8C0A8 [cytoplasm] => H+ [lipid particle] + palmitate [lipid particle] + diglyceride (1-16:0, 2-16:1) [lipid particle]. TAG lipase (1-16:0, 2-16:1, 3-16:0), lipid particle (No3), encoded by TGL3.
- pmet_r_3264 [lipid particle] + 0.00015579 prot_G8C0P0 [cytoplasm] => H+ [lipid particle] + palmitate [lipid particle] + diglyceride (1-16:0, 2-16:1) [lipid particle]. TAG lipase (1-16:0, 2-16:1, 3-16:0), lipid particle (No4), encoded by ATG15.
- triglyceride (1-16:0, 2-16:1, 3-16:1) + H2O => pmet_r_3265 in the lipid particle. TAG lipase (1-16:0, 2-16:1, 3-16:1), lipid particle (arm), encoded by LDH1 or TGL4 or TGL3 or TGL5.
- 0.00015579 prot_G8C035 [cytoplasm] + pmet_r_3265 [lipid particle] => H+ [lipid particle] + palmitoleate [lipid particle] + diglyceride (1-16:0, 2-16:1) [lipid particle]. TAG lipase (1-16:0, 2-16:1, 3-16:1), lipid particle (No1), encoded by LDH1.
- 0.00015579 prot_G8BVF0 [cytoplasm] + pmet_r_3265 [lipid particle] => H+ [lipid particle] + palmitoleate [lipid particle] + diglyceride (1-16:0, 2-16:1) [lipid particle]. TAG lipase (1-16:0, 2-16:1, 3-16:1), lipid particle (No2), encoded by TGL4.
- 0.00015579 prot_G8C0A8 [cytoplasm] + pmet_r_3265 [lipid particle] => H+ [lipid particle] + palmitoleate [lipid particle] + diglyceride (1-16:0, 2-16:1) [lipid particle]. TAG lipase (1-16:0, 2-16:1, 3-16:1), lipid particle (No3), encoded by TGL3.
- triglyceride (1-16:0, 2-16:1, 3-18:0) + H2O => pmet_r_3266 in the lipid particle. TAG lipase (1-16:0, 2-16:1, 3-18:0), lipid particle (arm), encoded by LDH1 or TGL4 or TGL3 or TGL5.
- 0.00015579 prot_G8C035 [cytoplasm] + pmet_r_3266 [lipid particle] => H+ [lipid particle] + stearate [lipid particle] + diglyceride (1-16:0, 2-16:1) [lipid particle]. TAG lipase (1-16:0, 2-16:1, 3-18:0), lipid particle (No1), encoded by LDH1.
- 0.00015579 prot_G8BVF0 [cytoplasm] + pmet_r_3266 [lipid particle] => H+ [lipid particle] + stearate [lipid particle] + diglyceride (1-16:0, 2-16:1) [lipid particle]. TAG lipase (1-16:0, 2-16:1, 3-18:0), lipid particle (No2), encoded by TGL4.
- 0.00015579 prot_G8C0A8 [cytoplasm] + pmet_r_3266 [lipid particle] => H+ [lipid particle] + stearate [lipid particle] + diglyceride (1-16:0, 2-16:1) [lipid particle]. TAG lipase (1-16:0, 2-16:1, 3-18:0), lipid particle (No3), encoded by TGL3.
- triglyceride (1-16:0, 2-16:1, 3-18:1) + H2O => pmet_r_3267 in the lipid particle. TAG lipase (1-16:0, 2-16:1, 3-18:1), lipid particle (arm), encoded by LDH1 or TGL4 or TGL3 or TGL5.
- 0.00015579 prot_G8C035 [cytoplasm] + pmet_r_3267 [lipid particle] => H+ [lipid particle] + oleate [lipid particle] + diglyceride (1-16:0, 2-16:1) [lipid particle]. TAG lipase (1-16:0, 2-16:1, 3-18:1), lipid particle (No1), encoded by LDH1.
- 0.00015579 prot_G8BVF0 [cytoplasm] + pmet_r_3267 [lipid particle] => H+ [lipid particle] + oleate [lipid particle] + diglyceride (1-16:0, 2-16:1) [lipid particle]. TAG lipase (1-16:0, 2-16:1, 3-18:1), lipid particle (No2), encoded by TGL4.
- 0.00015579 prot_G8C0A8 [cytoplasm] + pmet_r_3267 [lipid particle] => H+ [lipid particle] + oleate [lipid particle] + diglyceride (1-16:0, 2-16:1) [lipid particle]. TAG lipase (1-16:0, 2-16:1, 3-18:1), lipid particle (No3), encoded by TGL3.
- triglyceride (1-16:1, 2-16:1, 3-16:0) + H2O => pmet_r_3268 in the lipid particle. TAG lipase (1-16:1, 2-16:1, 3-16:0), lipid particle (arm), encoded by LDH1 or TGL4 or TGL3 or TGL5.
- 0.00015579 prot_G8C035 [cytoplasm] + pmet_r_3268 [lipid particle] => H+ [lipid particle] + palmitate [lipid particle] + diglyceride (1-16:1, 2-16:1) [lipid particle]. TAG lipase (1-16:1, 2-16:1, 3-16:0), lipid particle (No1), encoded by LDH1.
- 0.00015579 prot_G8BVF0 [cytoplasm] + pmet_r_3268 [lipid particle] => H+ [lipid particle] + palmitate [lipid particle] + diglyceride (1-16:1, 2-16:1) [lipid particle]. TAG lipase (1-16:1, 2-16:1, 3-16:0), lipid particle (No2), encoded by TGL4.
- 0.00015579 prot_G8C0A8 [cytoplasm] + pmet_r_3268 [lipid particle] => H+ [lipid particle] + palmitate [lipid particle] + diglyceride (1-16:1, 2-16:1) [lipid particle]. TAG lipase (1-16:1, 2-16:1, 3-16:0), lipid particle (No3), encoded by TGL3.
- triglyceride (1-16:1, 2-16:1, 3-16:1) + H2O => pmet_r_3269 in the lipid particle. TAG lipase (1-16:1, 2-16:1, 3-16:1), lipid particle (arm), encoded by LDH1 or TGL4 or TGL3 or TGL5.
- 0.00015579 prot_G8C035 [cytoplasm] + pmet_r_3269 [lipid particle] => H+ [lipid particle] + palmitoleate [lipid particle] + diglyceride (1-16:1, 2-16:1) [lipid particle]. TAG lipase (1-16:1, 2-16:1, 3-16:1), lipid particle (No1), encoded by LDH1.
- 0.00015579 prot_G8BVF0 [cytoplasm] + pmet_r_3269 [lipid particle] => H+ [lipid particle] + palmitoleate [lipid particle] + diglyceride (1-16:1, 2-16:1) [lipid particle]. TAG lipase (1-16:1, 2-16:1, 3-16:1), lipid particle (No2), encoded by TGL4.
- 0.00015579 prot_G8C0A8 [cytoplasm] + pmet_r_3269 [lipid particle] => H+ [lipid particle] + palmitoleate [lipid particle] + diglyceride (1-16:1, 2-16:1) [lipid particle]. TAG lipase (1-16:1, 2-16:1, 3-16:1), lipid particle (No3), encoded by TGL3.
- triglyceride (1-16:1, 2-16:1, 3-18:0) + H2O => pmet_r_3270 in the lipid particle. TAG lipase (1-16:1, 2-16:1, 3-18:0), lipid particle (arm), encoded by LDH1 or TGL4 or TGL3 or TGL5.
- 0.00015579 prot_G8C035 [cytoplasm] + pmet_r_3270 [lipid particle] => H+ [lipid particle] + stearate [lipid particle] + diglyceride (1-16:1, 2-16:1) [lipid particle]. TAG lipase (1-16:1, 2-16:1, 3-18:0), lipid particle (No1), encoded by LDH1.
- 0.00015579 prot_G8BVF0 [cytoplasm] + pmet_r_3270 [lipid particle] => H+ [lipid particle] + stearate [lipid particle] + diglyceride (1-16:1, 2-16:1) [lipid particle]. TAG lipase (1-16:1, 2-16:1, 3-18:0), lipid particle (No2), encoded by TGL4.
- 0.00015579 prot_G8C0A8 [cytoplasm] + pmet_r_3270 [lipid particle] => H+ [lipid particle] + stearate [lipid particle] + diglyceride (1-16:1, 2-16:1) [lipid particle]. TAG lipase (1-16:1, 2-16:1, 3-18:0), lipid particle (No3), encoded by TGL3.
- triglyceride (1-16:1, 2-16:1, 3-18:1) + H2O => pmet_r_3271 in the lipid particle. TAG lipase (1-16:1, 2-16:1, 3-18:1), lipid particle (arm), encoded by LDH1 or TGL4 or TGL3 or TGL5.
- 0.00015579 prot_G8C035 [cytoplasm] + pmet_r_3271 [lipid particle] => H+ [lipid particle] + oleate [lipid particle] + diglyceride (1-16:1, 2-16:1) [lipid particle]. TAG lipase (1-16:1, 2-16:1, 3-18:1), lipid particle (No1), encoded by LDH1.
- 0.00015579 prot_G8BVF0 [cytoplasm] + pmet_r_3271 [lipid particle] => H+ [lipid particle] + oleate [lipid particle] + diglyceride (1-16:1, 2-16:1) [lipid particle]. TAG lipase (1-16:1, 2-16:1, 3-18:1), lipid particle (No2), encoded by TGL4.
- 0.00015579 prot_G8C0A8 [cytoplasm] + pmet_r_3271 [lipid particle] => H+ [lipid particle] + oleate [lipid particle] + diglyceride (1-16:1, 2-16:1) [lipid particle]. TAG lipase (1-16:1, 2-16:1, 3-18:1), lipid particle (No3), encoded by TGL3.
- triglyceride (1-18:0, 2-16:1, 3-16:0) + H2O => pmet_r_3272 in the lipid particle. TAG lipase (1-18:0, 2-16:1, 3-16:0), lipid particle (arm), encoded by LDH1 or TGL4 or TGL3 or TGL5.
- 0.00015579 prot_G8C035 [cytoplasm] + pmet_r_3272 [lipid particle] => H+ [lipid particle] + palmitate [lipid particle] + diglyceride (1-18:0, 2-16:1) [lipid particle]. TAG lipase (1-18:0, 2-16:1, 3-16:0), lipid particle (No1), encoded by LDH1.
- 0.00015579 prot_G8BVF0 [cytoplasm] + pmet_r_3272 [lipid particle] => H+ [lipid particle] + palmitate [lipid particle] + diglyceride (1-18:0, 2-16:1) [lipid particle]. TAG lipase (1-18:0, 2-16:1, 3-16:0), lipid particle (No2), encoded by TGL4.
- 0.00015579 prot_G8C0A8 [cytoplasm] + pmet_r_3272 [lipid particle] => H+ [lipid particle] + palmitate [lipid particle] + diglyceride (1-18:0, 2-16:1) [lipid particle]. TAG lipase (1-18:0, 2-16:1, 3-16:0), lipid particle (No3), encoded by TGL3.
- triglyceride (1-18:0, 2-16:1, 3-16:1) + H2O => pmet_r_3273 in the lipid particle. TAG lipase (1-18:0, 2-16:1, 3-16:1), lipid particle (arm), encoded by LDH1 or TGL4 or TGL3 or TGL5.
- 0.00015579 prot_G8C035 [cytoplasm] + pmet_r_3273 [lipid particle] => H+ [lipid particle] + palmitoleate [lipid particle] + diglyceride (1-18:0, 2-16:1) [lipid particle]. TAG lipase (1-18:0, 2-16:1, 3-16:1), lipid particle (No1), encoded by LDH1.
- 0.00015579 prot_G8BVF0 [cytoplasm] + pmet_r_3273 [lipid particle] => H+ [lipid particle] + palmitoleate [lipid particle] + diglyceride (1-18:0, 2-16:1) [lipid particle]. TAG lipase (1-18:0, 2-16:1, 3-16:1), lipid particle (No2), encoded by TGL4.
- 0.00015579 prot_G8C0A8 [cytoplasm] + pmet_r_3273 [lipid particle] => H+ [lipid particle] + palmitoleate [lipid particle] + diglyceride (1-18:0, 2-16:1) [lipid particle]. TAG lipase (1-18:0, 2-16:1, 3-16:1), lipid particle (No3), encoded by TGL3.
- triglyceride (1-18:0, 2-16:1, 3-18:0) + H2O => pmet_r_3274 in the lipid particle. TAG lipase (1-18:0, 2-16:1, 3-18:0), lipid particle (arm), encoded by LDH1 or TGL4 or TGL3 or TGL5.
- 0.00015579 prot_G8C035 [cytoplasm] + pmet_r_3274 [lipid particle] => H+ [lipid particle] + stearate [lipid particle] + diglyceride (1-18:0, 2-16:1) [lipid particle]. TAG lipase (1-18:0, 2-16:1, 3-18:0), lipid particle (No1), encoded by LDH1.
- 0.00015579 prot_G8BVF0 [cytoplasm] + pmet_r_3274 [lipid particle] => H+ [lipid particle] + stearate [lipid particle] + diglyceride (1-18:0, 2-16:1) [lipid particle]. TAG lipase (1-18:0, 2-16:1, 3-18:0), lipid particle (No2), encoded by TGL4.
- 0.00015579 prot_G8C0A8 [cytoplasm] + pmet_r_3274 [lipid particle] => H+ [lipid particle] + stearate [lipid particle] + diglyceride (1-18:0, 2-16:1) [lipid particle]. TAG lipase (1-18:0, 2-16:1, 3-18:0), lipid particle (No3), encoded by TGL3.
- triglyceride (1-18:0, 2-16:1, 3-18:1) + H2O => pmet_r_3275 in the lipid particle. TAG lipase (1-18:0, 2-16:1, 3-18:1), lipid particle (arm), encoded by LDH1 or TGL4 or TGL3 or TGL5.
- 0.00015579 prot_G8C035 [cytoplasm] + pmet_r_3275 [lipid particle] => H+ [lipid particle] + oleate [lipid particle] + diglyceride (1-18:0, 2-16:1) [lipid particle]. TAG lipase (1-18:0, 2-16:1, 3-18:1), lipid particle (No1), encoded by LDH1.
- 0.00015579 prot_G8BVF0 [cytoplasm] + pmet_r_3275 [lipid particle] => H+ [lipid particle] + oleate [lipid particle] + diglyceride (1-18:0, 2-16:1) [lipid particle]. TAG lipase (1-18:0, 2-16:1, 3-18:1), lipid particle (No2), encoded by TGL4.
- 0.00015579 prot_G8C0A8 [cytoplasm] + pmet_r_3275 [lipid particle] => H+ [lipid particle] + oleate [lipid particle] + diglyceride (1-18:0, 2-16:1) [lipid particle]. TAG lipase (1-18:0, 2-16:1, 3-18:1), lipid particle (No3), encoded by TGL3.
- triglyceride (1-18:1, 2-16:1, 3-16:0) + H2O => pmet_r_3276 in the lipid particle. TAG lipase (1-18:1, 2-16:1, 3-16:0), lipid particle (arm), encoded by LDH1 or TGL4 or TGL3 or TGL5.
- 0.00015579 prot_G8C035 [cytoplasm] + pmet_r_3276 [lipid particle] => H+ [lipid particle] + palmitate [lipid particle] + diglyceride (1-18:1, 2-16:1) [lipid particle]. TAG lipase (1-18:1, 2-16:1, 3-16:0), lipid particle (No1), encoded by LDH1.
- 0.00015579 prot_G8BVF0 [cytoplasm] + pmet_r_3276 [lipid particle] => H+ [lipid particle] + palmitate [lipid particle] + diglyceride (1-18:1, 2-16:1) [lipid particle]. TAG lipase (1-18:1, 2-16:1, 3-16:0), lipid particle (No2), encoded by TGL4.
- 0.00015579 prot_G8C0A8 [cytoplasm] + pmet_r_3276 [lipid particle] => H+ [lipid particle] + palmitate [lipid particle] + diglyceride (1-18:1, 2-16:1) [lipid particle]. TAG lipase (1-18:1, 2-16:1, 3-16:0), lipid particle (No3), encoded by TGL3.
- triglyceride (1-18:1, 2-16:1, 3-16:1) + H2O => pmet_r_3277 in the lipid particle. TAG lipase (1-18:1, 2-16:1, 3-16:1), lipid particle (arm), encoded by LDH1 or TGL4 or TGL3 or TGL5.
- 0.00015579 prot_G8C035 [cytoplasm] + pmet_r_3277 [lipid particle] => H+ [lipid particle] + palmitoleate [lipid particle] + diglyceride (1-18:1, 2-16:1) [lipid particle]. TAG lipase (1-18:1, 2-16:1, 3-16:1), lipid particle (No1), encoded by LDH1.
- 0.00015579 prot_G8BVF0 [cytoplasm] + pmet_r_3277 [lipid particle] => H+ [lipid particle] + palmitoleate [lipid particle] + diglyceride (1-18:1, 2-16:1) [lipid particle]. TAG lipase (1-18:1, 2-16:1, 3-16:1), lipid particle (No2), encoded by TGL4.
- 0.00015579 prot_G8C0A8 [cytoplasm] + pmet_r_3277 [lipid particle] => H+ [lipid particle] + palmitoleate [lipid particle] + diglyceride (1-18:1, 2-16:1) [lipid particle]. TAG lipase (1-18:1, 2-16:1, 3-16:1), lipid particle (No3), encoded by TGL3.
- triglyceride (1-18:1, 2-16:1, 3-18:0) + H2O => pmet_r_3278 in the lipid particle. TAG lipase (1-18:1, 2-16:1, 3-18:0), lipid particle (arm), encoded by LDH1 or TGL4 or TGL3 or TGL5.
- 0.00015579 prot_G8C035 [cytoplasm] + pmet_r_3278 [lipid particle] => H+ [lipid particle] + stearate [lipid particle] + diglyceride (1-18:1, 2-16:1) [lipid particle]. TAG lipase (1-18:1, 2-16:1, 3-18:0), lipid particle (No1), encoded by LDH1.
- 0.00015579 prot_G8BVF0 [cytoplasm] + pmet_r_3278 [lipid particle] => H+ [lipid particle] + stearate [lipid particle] + diglyceride (1-18:1, 2-16:1) [lipid particle]. TAG lipase (1-18:1, 2-16:1, 3-18:0), lipid particle (No2), encoded by TGL4.
- 0.00015579 prot_G8C0A8 [cytoplasm] + pmet_r_3278 [lipid particle] => H+ [lipid particle] + stearate [lipid particle] + diglyceride (1-18:1, 2-16:1) [lipid particle]. TAG lipase (1-18:1, 2-16:1, 3-18:0), lipid particle (No3), encoded by TGL3.
- triglyceride (1-18:1, 2-16:1, 3-18:1) + H2O => pmet_r_3279 in the lipid particle. TAG lipase (1-18:1, 2-16:1, 3-18:1), lipid particle (arm), encoded by LDH1 or TGL4 or TGL3 or TGL5.
- 0.00015579 prot_G8C035 [cytoplasm] + pmet_r_3279 [lipid particle] => H+ [lipid particle] + oleate [lipid particle] + diglyceride (1-18:1, 2-16:1) [lipid particle]. TAG lipase (1-18:1, 2-16:1, 3-18:1), lipid particle (No1), encoded by LDH1.
- 0.00015579 prot_G8BVF0 [cytoplasm] + pmet_r_3279 [lipid particle] => H+ [lipid particle] + oleate [lipid particle] + diglyceride (1-18:1, 2-16:1) [lipid particle]. TAG lipase (1-18:1, 2-16:1, 3-18:1), lipid particle (No2), encoded by TGL4.
- 0.00015579 prot_G8C0A8 [cytoplasm] + pmet_r_3279 [lipid particle] => H+ [lipid particle] + oleate [lipid particle] + diglyceride (1-18:1, 2-16:1) [lipid particle]. TAG lipase (1-18:1, 2-16:1, 3-18:1), lipid particle (No3), encoded by TGL3.
- triglyceride (1-16:0, 2-18:1, 3-16:0) + H2O => pmet_r_3280 in the lipid particle. TAG lipase (1-16:0, 2-18:1, 3-16:0), lipid particle (arm), encoded by LDH1 or TGL4 or TGL3 or TGL5.
- 0.00015579 prot_G8C035 [cytoplasm] + pmet_r_3280 [lipid particle] => H+ [lipid particle] + palmitate [lipid particle] + diglyceride (1-16:0, 2-18:1) [lipid particle]. TAG lipase (1-16:0, 2-18:1, 3-16:0), lipid particle (No1), encoded by LDH1.
- 0.00015579 prot_G8BVF0 [cytoplasm] + pmet_r_3280 [lipid particle] => H+ [lipid particle] + palmitate [lipid particle] + diglyceride (1-16:0, 2-18:1) [lipid particle]. TAG lipase (1-16:0, 2-18:1, 3-16:0), lipid particle (No2), encoded by TGL4.
- 0.00015579 prot_G8C0A8 [cytoplasm] + pmet_r_3280 [lipid particle] => H+ [lipid particle] + palmitate [lipid particle] + diglyceride (1-16:0, 2-18:1) [lipid particle]. TAG lipase (1-16:0, 2-18:1, 3-16:0), lipid particle (No3), encoded by TGL3.
- triglyceride (1-16:0, 2-18:1, 3-16:1) + H2O => pmet_r_3281 in the lipid particle. TAG lipase (1-16:0, 2-18:1, 3-16:1), lipid particle (arm), encoded by LDH1 or TGL4 or TGL3 or TGL5.
- 0.00015579 prot_G8C035 [cytoplasm] + pmet_r_3281 [lipid particle] => H+ [lipid particle] + palmitoleate [lipid particle] + diglyceride (1-16:0, 2-18:1) [lipid particle]. TAG lipase (1-16:0, 2-18:1, 3-16:1), lipid particle (No1), encoded by LDH1.
- 0.00015579 prot_G8BVF0 [cytoplasm] + pmet_r_3281 [lipid particle] => H+ [lipid particle] + palmitoleate [lipid particle] + diglyceride (1-16:0, 2-18:1) [lipid particle]. TAG lipase (1-16:0, 2-18:1, 3-16:1), lipid particle (No2), encoded by TGL4.
- 0.00015579 prot_G8C0A8 [cytoplasm] + pmet_r_3281 [lipid particle] => H+ [lipid particle] + palmitoleate [lipid particle] + diglyceride (1-16:0, 2-18:1) [lipid particle]. TAG lipase (1-16:0, 2-18:1, 3-16:1), lipid particle (No3), encoded by TGL3.
- triglyceride (1-16:0, 2-18:1, 3-18:0) + H2O => pmet_r_3282 in the lipid particle. TAG lipase (1-16:0, 2-18:1, 3-18:0), lipid particle (arm), encoded by LDH1 or TGL4 or TGL3 or TGL5.
- 0.00015579 prot_G8C035 [cytoplasm] + pmet_r_3282 [lipid particle] => H+ [lipid particle] + stearate [lipid particle] + diglyceride (1-16:0, 2-18:1) [lipid particle]. TAG lipase (1-16:0, 2-18:1, 3-18:0), lipid particle (No1), encoded by LDH1.
- 0.00015579 prot_G8BVF0 [cytoplasm] + pmet_r_3282 [lipid particle] => H+ [lipid particle] + stearate [lipid particle] + diglyceride (1-16:0, 2-18:1) [lipid particle]. TAG lipase (1-16:0, 2-18:1, 3-18:0), lipid particle (No2), encoded by TGL4.
- 0.00015579 prot_G8C0A8 [cytoplasm] + pmet_r_3282 [lipid particle] => H+ [lipid particle] + stearate [lipid particle] + diglyceride (1-16:0, 2-18:1) [lipid particle]. TAG lipase (1-16:0, 2-18:1, 3-18:0), lipid particle (No3), encoded by TGL3.
- triglyceride (1-16:0, 2-18:1, 3-18:1) + H2O => pmet_r_3283 in the lipid particle. TAG lipase (1-16:0, 2-18:1, 3-18:1), lipid particle (arm), encoded by LDH1 or TGL4 or TGL3 or TGL5.
- 0.00015579 prot_G8C035 [cytoplasm] + pmet_r_3283 [lipid particle] => H+ [lipid particle] + oleate [lipid particle] + diglyceride (1-16:0, 2-18:1) [lipid particle]. TAG lipase (1-16:0, 2-18:1, 3-18:1), lipid particle (No1), encoded by LDH1.
- 0.00015579 prot_G8BVF0 [cytoplasm] + pmet_r_3283 [lipid particle] => H+ [lipid particle] + oleate [lipid particle] + diglyceride (1-16:0, 2-18:1) [lipid particle]. TAG lipase (1-16:0, 2-18:1, 3-18:1), lipid particle (No2), encoded by TGL4.
- 0.00015579 prot_G8C0A8 [cytoplasm] + pmet_r_3283 [lipid particle] => H+ [lipid particle] + oleate [lipid particle] + diglyceride (1-16:0, 2-18:1) [lipid particle]. TAG lipase (1-16:0, 2-18:1, 3-18:1), lipid particle (No3), encoded by TGL3.
- triglyceride (1-16:1, 2-18:1, 3-16:0) + H2O => pmet_r_3284 in the lipid particle. TAG lipase (1-16:1, 2-18:1, 3-16:0), lipid particle (arm), encoded by LDH1 or TGL4 or TGL3 or TGL5.
- 0.00015579 prot_G8C035 [cytoplasm] + pmet_r_3284 [lipid particle] => H+ [lipid particle] + palmitate [lipid particle] + diglyceride (1-16:1, 2-18:1) [lipid particle]. TAG lipase (1-16:1, 2-18:1, 3-16:0), lipid particle (No1), encoded by LDH1.
- 0.00015579 prot_G8BVF0 [cytoplasm] + pmet_r_3284 [lipid particle] => H+ [lipid particle] + palmitate [lipid particle] + diglyceride (1-16:1, 2-18:1) [lipid particle]. TAG lipase (1-16:1, 2-18:1, 3-16:0), lipid particle (No2), encoded by TGL4.
- 0.00015579 prot_G8C0A8 [cytoplasm] + pmet_r_3284 [lipid particle] => H+ [lipid particle] + palmitate [lipid particle] + diglyceride (1-16:1, 2-18:1) [lipid particle]. TAG lipase (1-16:1, 2-18:1, 3-16:0), lipid particle (No3), encoded by TGL3.
- triglyceride (1-16:1, 2-18:1, 3-16:1) + H2O => pmet_r_3285 in the lipid particle. TAG lipase (1-16:1, 2-18:1, 3-16:1), lipid particle (arm), encoded by LDH1 or TGL4 or TGL3 or TGL5.
- 0.00015579 prot_G8C035 [cytoplasm] + pmet_r_3285 [lipid particle] => H+ [lipid particle] + palmitoleate [lipid particle] + diglyceride (1-16:1, 2-18:1) [lipid particle]. TAG lipase (1-16:1, 2-18:1, 3-16:1), lipid particle (No1), encoded by LDH1.
- 0.00015579 prot_G8BVF0 [cytoplasm] + pmet_r_3285 [lipid particle] => H+ [lipid particle] + palmitoleate [lipid particle] + diglyceride (1-16:1, 2-18:1) [lipid particle]. TAG lipase (1-16:1, 2-18:1, 3-16:1), lipid particle (No2), encoded by TGL4.
- 0.00015579 prot_G8C0A8 [cytoplasm] + pmet_r_3285 [lipid particle] => H+ [lipid particle] + palmitoleate [lipid particle] + diglyceride (1-16:1, 2-18:1) [lipid particle]. TAG lipase (1-16:1, 2-18:1, 3-16:1), lipid particle (No3), encoded by TGL3.
- triglyceride (1-16:1, 2-18:1, 3-18:0) + H2O => pmet_r_3286 in the lipid particle. TAG lipase (1-16:1, 2-18:1, 3-18:0), lipid particle (arm), encoded by LDH1 or TGL4 or TGL3 or TGL5.
- 0.00015579 prot_G8C035 [cytoplasm] + pmet_r_3286 [lipid particle] => H+ [lipid particle] + stearate [lipid particle] + diglyceride (1-16:1, 2-18:1) [lipid particle]. TAG lipase (1-16:1, 2-18:1, 3-18:0), lipid particle (No1), encoded by LDH1.
- 0.00015579 prot_G8BVF0 [cytoplasm] + pmet_r_3286 [lipid particle] => H+ [lipid particle] + stearate [lipid particle] + diglyceride (1-16:1, 2-18:1) [lipid particle]. TAG lipase (1-16:1, 2-18:1, 3-18:0), lipid particle (No2), encoded by TGL4.
- 0.00015579 prot_G8C0A8 [cytoplasm] + pmet_r_3286 [lipid particle] => H+ [lipid particle] + stearate [lipid particle] + diglyceride (1-16:1, 2-18:1) [lipid particle]. TAG lipase (1-16:1, 2-18:1, 3-18:0), lipid particle (No3), encoded by TGL3.
- triglyceride (1-16:1, 2-18:1, 3-18:1) + H2O => pmet_r_3287 in the lipid particle. TAG lipase (1-16:1, 2-18:1, 3-18:1), lipid particle (arm), encoded by LDH1 or TGL4 or TGL3 or TGL5.
- 0.00015579 prot_G8C035 [cytoplasm] + pmet_r_3287 [lipid particle] => H+ [lipid particle] + oleate [lipid particle] + diglyceride (1-16:1, 2-18:1) [lipid particle]. TAG lipase (1-16:1, 2-18:1, 3-18:1), lipid particle (No1), encoded by LDH1.
- 0.00015579 prot_G8BVF0 [cytoplasm] + pmet_r_3287 [lipid particle] => H+ [lipid particle] + oleate [lipid particle] + diglyceride (1-16:1, 2-18:1) [lipid particle]. TAG lipase (1-16:1, 2-18:1, 3-18:1), lipid particle (No2), encoded by TGL4.
- 0.00015579 prot_G8C0A8 [cytoplasm] + pmet_r_3287 [lipid particle] => H+ [lipid particle] + oleate [lipid particle] + diglyceride (1-16:1, 2-18:1) [lipid particle]. TAG lipase (1-16:1, 2-18:1, 3-18:1), lipid particle (No3), encoded by TGL3.
- triglyceride (1-18:0, 2-18:1, 3-16:0) + H2O => pmet_r_3288 in the lipid particle. TAG lipase (1-18:0, 2-18:1, 3-16:0), lipid particle (arm), encoded by LDH1 or TGL4 or TGL3 or TGL5.
- 0.00015579 prot_G8C035 [cytoplasm] + pmet_r_3288 [lipid particle] => H+ [lipid particle] + palmitate [lipid particle] + diglyceride (1-18:0, 2-18:1) [lipid particle]. TAG lipase (1-18:0, 2-18:1, 3-16:0), lipid particle (No1), encoded by LDH1.
- 0.00015579 prot_G8BVF0 [cytoplasm] + pmet_r_3288 [lipid particle] => H+ [lipid particle] + palmitate [lipid particle] + diglyceride (1-18:0, 2-18:1) [lipid particle]. TAG lipase (1-18:0, 2-18:1, 3-16:0), lipid particle (No2), encoded by TGL4.
- 0.00015579 prot_G8C0A8 [cytoplasm] + pmet_r_3288 [lipid particle] => H+ [lipid particle] + palmitate [lipid particle] + diglyceride (1-18:0, 2-18:1) [lipid particle]. TAG lipase (1-18:0, 2-18:1, 3-16:0), lipid particle (No3), encoded by TGL3.
- triglyceride (1-18:0, 2-18:1, 3-16:1) + H2O => pmet_r_3289 in the lipid particle. TAG lipase (1-18:0, 2-18:1, 3-16:1), lipid particle (arm), encoded by LDH1 or TGL4 or TGL3 or TGL5.
- 0.00015579 prot_G8C035 [cytoplasm] + pmet_r_3289 [lipid particle] => H+ [lipid particle] + palmitoleate [lipid particle] + diglyceride (1-18:0, 2-18:1) [lipid particle]. TAG lipase (1-18:0, 2-18:1, 3-16:1), lipid particle (No1), encoded by LDH1.
- 0.00015579 prot_G8BVF0 [cytoplasm] + pmet_r_3289 [lipid particle] => H+ [lipid particle] + palmitoleate [lipid particle] + diglyceride (1-18:0, 2-18:1) [lipid particle]. TAG lipase (1-18:0, 2-18:1, 3-16:1), lipid particle (No2), encoded by TGL4.
- 0.00015579 prot_G8C0A8 [cytoplasm] + pmet_r_3289 [lipid particle] => H+ [lipid particle] + palmitoleate [lipid particle] + diglyceride (1-18:0, 2-18:1) [lipid particle]. TAG lipase (1-18:0, 2-18:1, 3-16:1), lipid particle (No3), encoded by TGL3.
- triglyceride (1-18:0, 2-18:1, 3-18:0) + H2O => pmet_r_3290 in the lipid particle. TAG lipase (1-18:0, 2-18:1, 3-18:0), lipid particle (arm), encoded by LDH1 or TGL4 or TGL3 or TGL5.
- 0.00015579 prot_G8C035 [cytoplasm] + pmet_r_3290 [lipid particle] => H+ [lipid particle] + stearate [lipid particle] + diglyceride (1-18:0, 2-18:1) [lipid particle]. TAG lipase (1-18:0, 2-18:1, 3-18:0), lipid particle (No1), encoded by LDH1.
- 0.00015579 prot_G8BVF0 [cytoplasm] + pmet_r_3290 [lipid particle] => H+ [lipid particle] + stearate [lipid particle] + diglyceride (1-18:0, 2-18:1) [lipid particle]. TAG lipase (1-18:0, 2-18:1, 3-18:0), lipid particle (No2), encoded by TGL4.
- 0.00015579 prot_G8C0A8 [cytoplasm] + pmet_r_3290 [lipid particle] => H+ [lipid particle] + stearate [lipid particle] + diglyceride (1-18:0, 2-18:1) [lipid particle]. TAG lipase (1-18:0, 2-18:1, 3-18:0), lipid particle (No3), encoded by TGL3.
- triglyceride (1-18:0, 2-18:1, 3-18:1) + H2O => pmet_r_3291 in the lipid particle. TAG lipase (1-18:0, 2-18:1, 3-18:1), lipid particle (arm), encoded by LDH1 or TGL4 or TGL3 or TGL5.
- 0.00015579 prot_G8C035 [cytoplasm] + pmet_r_3291 [lipid particle] => H+ [lipid particle] + oleate [lipid particle] + diglyceride (1-18:0, 2-18:1) [lipid particle]. TAG lipase (1-18:0, 2-18:1, 3-18:1), lipid particle (No1), encoded by LDH1.
- 0.00015579 prot_G8BVF0 [cytoplasm] + pmet_r_3291 [lipid particle] => H+ [lipid particle] + oleate [lipid particle] + diglyceride (1-18:0, 2-18:1) [lipid particle]. TAG lipase (1-18:0, 2-18:1, 3-18:1), lipid particle (No2), encoded by TGL4.
- 0.00015579 prot_G8C0A8 [cytoplasm] + pmet_r_3291 [lipid particle] => H+ [lipid particle] + oleate [lipid particle] + diglyceride (1-18:0, 2-18:1) [lipid particle]. TAG lipase (1-18:0, 2-18:1, 3-18:1), lipid particle (No3), encoded by TGL3.